A KEGG organism pathway
Organism: Pseudomonas monsensis (Prokaryotes > Bacteria > other Gammaproteobacteria > Pseudomonas)
Genes are placed on KEGG's reference pathway by orthology. The organism may not use every step.

Genes:
- mutS (HV782_006740): DNA mismatch repair protein MutS [K03555]
- mutL (HV782_003585): DNA mismatch repair endonuclease MutL [K03572]
- uvrD (HV782_000700): DNA helicase II [K03657; EC 5.6.2.4]
- sbcB (HV782_022665): exodeoxyribonuclease I [K01141; EC 3.1.11.1]
- xseA (HV782_023625): exodeoxyribonuclease VII large subunit [K03601; EC 3.1.11.6]
- HV782_025830: exodeoxyribonuclease VII small subunit [K03602; EC 3.1.11.6]
- HV782_013690: 3'-5' exonuclease [K10857; EC 3.1.11.-]
- recJ (HV782_006250): single-stranded-DNA-specific exonuclease RecJ [K07462; EC 3.1.-.-]
- HV782_026055: single-stranded DNA-binding protein [K03111]
- dnaE (HV782_006650): DNA polymerase III subunit alpha [K02337; EC 2.7.7.7]
- dnaN (HV782_001030): DNA polymerase III subunit beta [K02338; EC 2.7.7.7]
- dnaX (HV782_010220): DNA polymerase III subunit gamma/tau [K02343; EC 2.7.7.7]
- holA (HV782_025585): DNA polymerase III subunit delta [K02340; EC 2.7.7.7]
- HV782_021170: DNA polymerase III subunit delta' [K02341; EC 2.7.7.7]
- dnaQ (HV782_017385): DNA polymerase III subunit epsilon [K02342; EC 2.7.7.7]
- HV782_025360: 3'-5' exonuclease [K02342; EC 2.7.7.7]
- HV782_026775: 3'-5' exonuclease [K02342; EC 2.7.7.7]
- HV782_006000: DNA polymerase III subunit chi [K02339; EC 2.7.7.7]
- ligA (HV782_010195): NAD-dependent DNA ligase LigA [K01972; EC 6.5.1.2]
- ligB (HV782_027180): NAD-dependent DNA ligase LigB [K01972; EC 6.5.1.2]

Name of this pathway: Mismatch repair - Pseudomonas monsensis
KEGG pathway pmoe03430
Class: Genetic Information Processing > Replication and repair
